One subsystem of ecModel_batch_curated (Yeast-Species-GEMs, ec_Tetrapisispora_phaffii_GEM), a genome-scale metabolic model of Tetrapisispora phaffii: 18 reactions and 4 genes.

1. choline phosphate cytididyltransferase, EC 2.7.7.15
   choline phosphate + CTP + H+ => CDP-choline + diphosphate  (cytoplasm)
   Genes: G8BMH5_TETPH or G8BY89_TETPH

2. phosphoethanolamine cytidyltransferase, EC 2.7.7.14
   CTP + H+ + O-phosphoethanolamine => CDP-ethanolamine + diphosphate  (cytoplasm)
   Genes: G8BZE9_TETPH

3. ethanolaminephosphotransferase (1-16:0, 2-16:1), ER membrane, EC 2.7.8.1, 2.7.8.2
   diglyceride (1-16:0, 2-16:1) + CDP-ethanolamine => H+ + CMP + phosphatidylethanolamine (1-16:0, 2-16:1)  (endoplasmic reticulum membrane)
   Genes: G8BXL8_TETPH

4. ethanolaminephosphotransferase (1-16:1, 2-16:1), ER membrane, EC 2.7.8.1, 2.7.8.2
   diglyceride (1-16:1, 2-16:1) + CDP-ethanolamine => H+ + CMP + phosphatidylethanolamine (1-16:1, 2-16:1)  (endoplasmic reticulum membrane)
   Genes: G8BXL8_TETPH

5. ethanolaminephosphotransferase (1-18:0, 2-16:1), ER membrane, EC 2.7.8.1, 2.7.8.2
   diglyceride (1-18:0, 2-16:1) + CDP-ethanolamine => H+ + CMP + phosphatidylethanolamine (1-18:0, 2-16:1)  (endoplasmic reticulum membrane)
   Genes: G8BXL8_TETPH

6. ethanolaminephosphotransferase (1-18:1, 2-16:1), ER membrane, EC 2.7.8.1, 2.7.8.2
   diglyceride (1-18:1, 2-16:1) + CDP-ethanolamine => H+ + CMP + phosphatidylethanolamine (1-18:1, 2-16:1)  (endoplasmic reticulum membrane)
   Genes: G8BXL8_TETPH

7. ethanolaminephosphotransferase (1-16:0, 2-18:1), ER membrane, EC 2.7.8.1, 2.7.8.2
   diglyceride (1-16:0, 2-18:1) + CDP-ethanolamine => H+ + CMP + phosphatidylethanolamine (1-16:0, 2-18:1)  (endoplasmic reticulum membrane)
   Genes: G8BXL8_TETPH

8. ethanolaminephosphotransferase (1-16:1, 2-18:1), ER membrane, EC 2.7.8.1, 2.7.8.2
   diglyceride (1-16:1, 2-18:1) + CDP-ethanolamine => H+ + CMP + phosphatidylethanolamine (1-16:1, 2-18:1)  (endoplasmic reticulum membrane)
   Genes: G8BXL8_TETPH

9. ethanolaminephosphotransferase (1-18:0, 2-18:1), ER membrane, EC 2.7.8.1, 2.7.8.2
   diglyceride (1-18:0, 2-18:1) + CDP-ethanolamine => H+ + CMP + phosphatidylethanolamine (1-18:0, 2-18:1)  (endoplasmic reticulum membrane)
   Genes: G8BXL8_TETPH

10. ethanolaminephosphotransferase (1-18:1, 2-18:1), ER membrane, EC 2.7.8.1, 2.7.8.2
   diglyceride (1-18:1, 2-18:1) + CDP-ethanolamine => H+ + CMP + phosphatidylethanolamine (1-18:1, 2-18:1)  (endoplasmic reticulum membrane)
   Genes: G8BXL8_TETPH

11. cholinephosphotransferase (1-16:0, 2-16:1), ER membrane, EC 2.7.8.1, 2.7.8.2
   diglyceride (1-16:0, 2-16:1) + CDP-choline => H+ + CMP + phosphatidylcholine (1-16:0, 2-16:1)  (endoplasmic reticulum membrane)
   Genes: G8BXL8_TETPH

12. cholinephosphotransferase (1-16:1, 2-16:1), ER membrane, EC 2.7.8.1, 2.7.8.2
   diglyceride (1-16:1, 2-16:1) + CDP-choline => H+ + CMP + phosphatidylcholine (1-16:1, 2-16:1)  (endoplasmic reticulum membrane)
   Genes: G8BXL8_TETPH

13. cholinephosphotransferase (1-18:0, 2-16:1), ER membrane, EC 2.7.8.1, 2.7.8.2
   diglyceride (1-18:0, 2-16:1) + CDP-choline => H+ + CMP + phosphatidylcholine (1-18:0, 2-16:1)  (endoplasmic reticulum membrane)
   Genes: G8BXL8_TETPH

14. cholinephosphotransferase (1-18:1, 2-16:1), ER membrane, EC 2.7.8.1, 2.7.8.2
   diglyceride (1-18:1, 2-16:1) + CDP-choline => H+ + CMP + phosphatidylcholine (1-18:1, 2-16:1)  (endoplasmic reticulum membrane)
   Genes: G8BXL8_TETPH

15. cholinephosphotransferase (1-16:0, 2-18:1), ER membrane, EC 2.7.8.1, 2.7.8.2
   diglyceride (1-16:0, 2-18:1) + CDP-choline => H+ + CMP + phosphatidylcholine (1-16:0, 2-18:1)  (endoplasmic reticulum membrane)
   Genes: G8BXL8_TETPH

16. cholinephosphotransferase (1-16:1, 2-18:1), ER membrane, EC 2.7.8.1, 2.7.8.2
   diglyceride (1-16:1, 2-18:1) + CDP-choline => H+ + CMP + phosphatidylcholine (1-16:1, 2-18:1)  (endoplasmic reticulum membrane)
   Genes: G8BXL8_TETPH

17. cholinephosphotransferase (1-18:0, 2-18:1), ER membrane, EC 2.7.8.1, 2.7.8.2
   diglyceride (1-18:0, 2-18:1) + CDP-choline => H+ + CMP + phosphatidylcholine (1-18:0, 2-18:1)  (endoplasmic reticulum membrane)
   Genes: G8BXL8_TETPH

18. cholinephosphotransferase (1-18:1, 2-18:1), ER membrane, EC 2.7.8.1, 2.7.8.2
   diglyceride (1-18:1, 2-18:1) + CDP-choline => H+ + CMP + phosphatidylcholine (1-18:1, 2-18:1)  (endoplasmic reticulum membrane)
   Genes: G8BXL8_TETPH

Subsystem: Phosphonate and phosphinate metabolism